Molybdopterin biosynthesis in Circinella minor

Class: Cofactor biosynthesis. Proteins placed by automatic annotation (unreviewed entries).

Member: molybdopterin molybdotransferase (EC 2.10.1.1); molybdopterin adenylyltransferase (EC 2.7.7.75). Genes: INT45_009276 (A0A8H7S192)
  adenylyl-molybdopterin + molybdate = Mo-molybdopterin + AMP + H(+) [RHEA:35047]
  molybdopterin + ATP + H(+) = adenylyl-molybdopterin + diphosphate [RHEA:31331]
Member: cyclic pyranopterin monophosphate synthase (EC 4.6.1.17). Genes: INT45_007186 (A0A8H7S3Q2)
  (8S)-3',8-cyclo-7,8-dihydroguanosine 5'-triphosphate = cyclic pyranopterin phosphate + diphosphate [RHEA:49580]
Member: cyclic pyranopterin monophosphate synthase (EC 4.6.1.17); GTP 3',8-cyclase (EC 4.1.99.22). Genes: INT45_007187 (A0A8H7VIU9)
  (8S)-3',8-cyclo-7,8-dihydroguanosine 5'-triphosphate = cyclic pyranopterin phosphate + diphosphate [RHEA:49580]
  GTP + AH2 + S-adenosyl-L-methionine = (8S)-3',8-cyclo-7,8-dihydroguanosine 5'-triphosphate + 5'-deoxyadenosine + L-methionine + A + H(+) [RHEA:49576]
Other members. Genes: INT45_003784 (A0A8H7VDU6)
